One subsystem of EMBL GEMs Amycolatopsis sacchari DSM 44468, a genome-scale metabolic model of Amycolatopsis sacchari DSM 44468: 7 reactions and 8 genes.
The model file names no subsystems; reactions are grouped by the subsystem or pathway that their identifiers have in BiGG, VMH, KEGG or MetaCyc, so a group may be only a fragment of its pathway.

1. Isocitrate lyase, EC 4.1.3.1
   Isocitrate -> Glyoxylate + Succinate  (cytosol)
   Genes: WP_091515394.1

2. Malate synthase, EC 2.3.3.9
   Acetyl-CoA + Glyoxylate + H2O -> CoA + H+ + L-Malate  (cytosol)
   Genes: WP_091513560.1 or WP_091515397.1

3. Malic enzyme (NAD), EC 1.1.1.39
   L-Malate + NAD+ -> CO2 + NADH + Pyruvate  (cytosol)
   Genes: WP_091517254.1

4. Malic enzyme (NADP), EC 1.1.1.40
   L-Malate + NADP+ -> CO2 + NADPH + Pyruvate  (cytosol)
   Genes: WP_091514707.1 or WP_091517254.1

5. Inorganic diphosphatase, EC 3.6.1.1
   H2O + Diphosphate -> H+ + 2 Phosphate  (cytosol)
   Genes: WP_091511155.1 or WP_091515840.1

6. Inorganic triphosphatase, EC 3.6.1.25
   H2O + Inorganic triphosphate -> H+ + Phosphate + Diphosphate  (cytosol)
   Genes: WP_091511155.1

7. Phosphoenolpyruvate carboxykinase, EC 4.1.1.49
   ATP + Oxaloacetate -> ADP + CO2 + Phosphoenolpyruvate  (cytosol)
   Genes: WP_091506472.1

Subsystem: Anaplerotic Reactions